Organism: Vanilla planifolia
Source: MapMan bin assignment (PLAZA 5.0)

Genes assigned to this bin (5):
HPP92_012222, HPP92_012223, HPP92_012247, HPP92_019652, HPP92_019654

MapMan bin: Multi-process regulation > phosphatidylinositol and inositol phosphate system > biosynthesis > inositol phosphate kinase activities > bifunctional inositol pyrophosphate kinase and phosphatase (VIP)
Identifier: 27.5.1.5.5
Parent bin: Multi-process regulation > phosphatidylinositol and inositol phosphate system > biosynthesis > inositol phosphate kinase activities
